Organism: Drosophila kikkawai. Proteins placed by automatic annotation (unreviewed entries).

Sub-pathway: UDP-alpha-D-glucuronate from UDP-alpha-D-glucose
Step 1 of 1: UDP-glucose 6-dehydrogenase (EC 1.1.1.22). Genes: sgl (A0A6P4J0J0)
  UDP-alpha-D-glucose + 2 NAD(+) + H2O = UDP-alpha-D-glucuronate + 2 NADH + 3 H(+) [RHEA:23596]

Pathway: UDP-alpha-D-glucuronate biosynthesis (nucleotide-sugar biosynthesis) in Drosophila kikkawai.
